Organism: Pseudomonas spelaei. Proteins placed by automatic annotation (unreviewed entries).

Sub-pathway: (S)-allantoin from urate
Step 3 of 3: 2-oxo-4-hydroxy-4-carboxy-5-ureidoimidazoline decarboxylase (EC 4.1.1.97). Genes: uraD (GNF76_24810, A0A6I3WCV5)
  5-hydroxy-2-oxo-4-ureido-2,5-dihydro-1H-imidazole-5-carboxylate + H(+) = (S)-allantoin + CO2 [RHEA:26301]

Pathway: urate degradation (purine metabolism) in Pseudomonas spelaei.
